# Pentose and glucuronate interconversions - Carnobacterium divergens
KEGG pathway cdj00040
Organism: Carnobacterium divergens (Prokaryotes > Bacteria > Bacilli > Carnobacterium)
Projected from a reference pathway through KEGG orthologs, so not all of it need apply to this organism.
Class: Metabolism > Carbohydrate metabolism

## Reactions
* D-Glucose 1-phosphate => UDP-glucose. UTP + D-Glucose 1-phosphate <=> Diphosphate + UDP-glucose (R00289, EC 2.7.7.9). Catalysed by UTP--glucose-1-phosphate uridylyltransferase: BFC22_03760, BFC22_09745.
* D-Ribulose 5-phosphate <=> D-Xylulose 5-phosphate (R01529, EC 5.1.3.1). Catalysed by ribulose-phosphate 3-epimerase: BFC22_08095.
